Pathway: Starch and sucrose metabolism - Marinobacterium rhizophilum
KEGG pathway mrz00500
Organism: Marinobacterium rhizophilum (Prokaryotes > Bacteria > other Gammaproteobacteria > Marinobacterium)
Derived from the reference map by orthology, which does not show that the pathway is active here.
Only part of this genome's gene assignments is listed here.
Class: Metabolism > Carbohydrate metabolism

Reactions
  D-Glucose 1-phosphate => UDP-glucose. UTP + D-Glucose 1-phosphate <=> Diphosphate + UDP-glucose (R00289, EC 2.7.7.9). Catalysed by UTP--glucose-1-phosphate uridylyltransferase: galU (KDW95_11020).
  D-Glucose => D-Glucose 6-phosphate. ATP + D-Glucose <=> ADP + D-Glucose 6-phosphate (R00299, EC 2.7.1.2). Catalysed by glucokinase: glk (KDW95_04385).
  D-Glucose 6-phosphate <=> D-Fructose 6-phosphate (R00771, EC 5.3.1.9). Catalysed by glucose-6-phosphate isomerase: pgi (KDW95_02075), pgi (KDW95_02660).
  D-Fructose => D-Fructose 6-phosphate. ATP + D-Fructose <=> ADP + D-Fructose 6-phosphate (R00760, EC 2.7.1.4). Catalysed by fructokinase: KDW95_04005.
  Sucrose <=> D-Fructose + D-Glucose 1-phosphate. Sucrose + Orthophosphate <=> D-Fructose + D-Glucose 1-phosphate (R00803, EC 2.4.1.7). Catalysed by sucrose phosphorylase: KDW95_14150.
